GMP biosynthesis in Allosediminivita pacifica

Class: Purine metabolism. Proteins placed by automatic annotation (unreviewed entries).

Sub-pathway: GMP from XMP (L-Gln route)
Step 1 of 1: GMP synthase (glutamine-hydrolyzing) (EC 6.3.5.2). Genes: guaA (C8N44_105148, A0A2T6B2I7)
  XMP + L-glutamine + ATP + H2O = GMP + L-glutamate + AMP + diphosphate + 2 H(+) [RHEA:11680]
